Lipoprotein biosynthesis (N-acyl transfer) in Agrobacterium oryzihabitans

Class: Protein modification. Proteins placed by automatic annotation (unreviewed entries).

Member: apolipoprotein N-acyltransferase (EC 2.3.1.269). Genes: lnt (G3A56_09665, A0A7L5BH31)
  N-terminal S-1,2-diacyl-sn-glyceryl-L-cysteinyl-[lipoprotein] + a glycerophospholipid = N-acyl-S-1,2-diacyl-sn-glyceryl-L-cysteinyl-[lipoprotein] + a 2-acyl-sn-glycero-3-phospholipid + H(+) [RHEA:48228]
